Organism: Helianthus annuus
Source: MapMan bin assignment (PLAZA 5.0)

Genes assigned to this bin (2):
- HanXRQChr10g0302851
- HanXRQChr13g0403061

MapMan bin: Protein translocation > chloroplast > outer envelope TOC translocation system > regulatory kinase (KOG1)
Identifier: 23.1.2.6
Parent bin: Protein translocation > chloroplast > outer envelope TOC translocation system
